L-methionine biosynthesis via salvage pathway in Lentilactobacillus buchneri subsp. silagei CD034

Class: Amino-acid biosynthesis. Proteins placed by automatic annotation (unreviewed entries).

Sub-pathway: S-methyl-5-thio-alpha-D-ribose 1-phosphate from S-methyl-5'-thioadenosine (hydrolase route)
Step 1 of 2: adenosylhomocysteine nucleosidase (EC 3.2.2.9). Genes: pfs (LBUCD034_0750, J9W039)
  5'-deoxyadenosine + H2O = 5-deoxy-D-ribose + adenine [RHEA:29859]
